Organism: Spirodela polyrhiza
Source: MapMan bin assignment (PLAZA 5.0)

Genes assigned to this bin (1):
- Spipo9G0016700

MapMan bin: Cellular respiration > oxidative phosphorylation > NADH dehydrogenase complex > non-core modules > alpha subcomplex > component NDUFA7
Identifier: 2.4.1.4.1.6
Parent bin: Cellular respiration > oxidative phosphorylation > NADH dehydrogenase complex > non-core modules > alpha subcomplex
